# Multi-process regulation > pyrophosphate homeostasis > plastidial pyrophosphatase

Organism: Oropetium thomaeum
Source: MapMan bin assignment (PLAZA 5.0)

Genes assigned to this bin (1):
- Ot_Chr1_g04333

Identifier: 27.6.2
Parent bin: Multi-process regulation > pyrophosphate homeostasis
